Organism: Shimwellia blattae DSM 4481 NBRC 105725, genome GCF_000262305.1 (Gammaproteobacteria); 8 of 9 orthologous groups of one pathway present.

- FolE, GTP cyclohydrolase I (COG0302; EC 3.5.4.16): EBL_RS06515 (WP_002439868.1, 222 aa)
  GTP + H2O = 7,8-dihydroneopterin 3'-triphosphate + formate + H(+)
- NIF3, GTP cyclohydrolase II (COG0327; EC 3.5.4.16): EBL_RS12940 (WP_002439298.1, 247 aa)
  GTP + H2O = 7,8-dihydroneopterin 3'-triphosphate + formate + H(+)
- PhoA, Alkaline phosphatase (COG1785; EC 3.1.3.1): EBL_RS14655 (WP_002442855.1, 471 aa)
  a phosphate monoester + H2O = an alcohol + phosphate
- FolB, Dihydroneopterin aldolase (COG1539; EC 4.1.2.25): EBL_RS02575 (WP_002443278.1, 118 aa), EBL_RS05955 (WP_002439730.1, 121 aa)
  7,8-dihydroneopterin = 6-hydroxymethyl-7,8-dihydropterin + glycolaldehyde
- FolK, 7,8-dihydro-6-hydroxymethylpterin-pyrophosphokinase (COG0801; EC 2.7.6.3): EBL_RS15575 (WP_002463990.1, 166 aa)
  6-hydroxymethyl-7,8-dihydropterin + ATP = (7,8-dihydropterin-6-yl)methyl diphosphate + AMP + H(+)
- FolP, Dihydropteroate synthase (COG0294; EC 2.5.1.15): EBL_RS01945 (WP_002442002.1, 282 aa)
  (7,8-dihydropterin-6-yl)methyl diphosphate + 4-aminobenzoate = 7,8-dihydropteroate + diphosphate
- FolC, Folylpolyglutamate synthase/Dihydrofolate synthase (COG0285; EC 6.3.2.12;EC 6.3.2.17): EBL_RS05905 (WP_126298249.1, 423 aa)
  7,8-dihydropteroate + L-glutamate + ATP = 7,8-dihydrofolate + ADP + phosphate + H(+); (6S)-5,6,7,8-tetrahydrofolyl-(gamma-L-Glu)(n) + L-glutamate + ATP = (6S)-5,6,7,8-tetrahydrofolyl-(gamma-L-Glu)(n+1) + ADP + phosphate + H(+)
- FolA, Dihydrofolate reductase (COG0262; EC 1.5.1.3): EBL_RS15985 (WP_002464119.1, 160 aa)
  (6S)-5,6,7,8-tetrahydrofolate + NADP(+) = 7,8-dihydrofolate + NADPH + H(+)
Not found in this genome: FolE2 (COG1469)

Pathway or system: Folate biosynthesis.
